Photosynthesis > photophosphorylation > photosystem II > PS-II complex > reaction center complex > cytochrome b559 heterodimer
Brassica rapa, MapMan bin assignment (PLAZA 5.0)

Identifier: 1.1.1.2.1.5
Parent bin: Photosynthesis > photophosphorylation > photosystem II > PS-II complex > reaction center complex
Child terms with annotated genes: Photosynthesis > photophosphorylation > photosystem II > PS-II complex > reaction center complex > cytochrome b559 heterodimer > component alpha/PsbE (6); Photosynthesis > photophosphorylation > photosystem II > PS-II complex > reaction center complex > cytochrome b559 heterodimer > component beta/PsbF (8)

Photosynthesis > photophosphorylation > photosystem II > PS-II complex > reaction center complex > cytochrome b559 heterodimer > component alpha/PsbE (6):
- BraSC103t45460Z
- BraSC103t45472Z
- BraSC138t45570Z
- BraSC25t45860Z
- BraSC58t46426Z
- BraSC59t46585Z

Photosynthesis > photophosphorylation > photosystem II > PS-II complex > reaction center complex > cytochrome b559 heterodimer > component beta/PsbF (8):
BraA06t25418Z BraSC59t46586Z BraSC103t45461Z BraSC25t45861Z BraSC103t45471Z BraSC58t46425Z BraSC25t45852Z BraSC138t45571Z
